Alanine and aspartate metabolism in Solobacterium moorei DSM 22971
Subsystem of AGORA2 Solobacterium moorei DSM 22971, a genome-scale metabolic model of Solobacterium moorei DSM 22971, version 2.01. It holds 7 reactions and 9 genes.

1. Alanine Racemase (ALAR), EC 5.1.1.1
   L-alanine ⇌ D-alanine  (cytosol)
   Genes: g.207281.CDS.1451 or g.207281.CDS.860
   Rhea 20252; KEGG R00401; MetaNetX MNXR95693

2. D-alanine--D-alanine ligase (EC 6.3.2.4) (ALAALA)
   2 D-alanine + ATP → ADP + D-Alanyl-D-alanine + H+ + phosphate  (cytosol)
   MetaNetX MNXR614

3. N-Acetyl-L-Aspartate Amidohydrolase (NACASPAH), EC 3.5.1.15
   N-acetyl-L-aspartate(2-) + H2O → Acetate + L-aspartate  (cytosol)
   Genes: g.207281.CDS.1474
   MetaNetX MNXR101806

4. Asparagine Synthase (Glutamine-Hydrolysing) (ASNS1), EC 6.3.5.4
   L-aspartate + ATP + L-glutamine + H2O → AMP + L-asparagine + L-glutamate + H+ + Diphosphate  (cytosol)
   Genes: g.207281.CDS.2005
   Rhea 12231; KEGG R00578; MetaNetX MNXR96059

5. L-Asparagine Amidohydrolase / Cyanoamino Acid Metabolism / Nitrogen Metabolism Ec:3.5.1.1 Ec:3.5.1.38 (r0127)
   L-asparagine + H2O → L-aspartate + Ammonium  (cytosol)
   Genes: g.207281.CDS.792
   MetaNetX MNXR81754

6. asparagine synthetase (ASNS2), EC 6.3.1.1
   L-aspartate + ATP + Ammonium → AMP + L-asparagine + H+ + Diphosphate  (cytosol)
   Genes: g.207281.CDS.239
   MetaNetX MNXR81756

7. Aspartate Transaminase (ASPTA), EC 2.6.1.1
   2-Oxoglutarate + L-aspartate ⇌ L-glutamate + Oxaloacetate  (cytosol)
   Genes: g.207281.CDS.128 or g.207281.CDS.2191 or g.207281.CDS.1276
   Rhea 21827; KEGG R00355; MetaNetX MNXR96079

Genes: g.207281.CDS.1451, g.207281.CDS.860, g.207281.CDS.2005, g.207281.CDS.239, g.207281.CDS.128, g.207281.CDS.2191, g.207281.CDS.1276, g.207281.CDS.1474, g.207281.CDS.792